S-adenosylmethioninamine biosynthesis in Bacillus smithii 7_3_47FAA

Class: Amine and polyamine biosynthesis. Proteins placed by automatic annotation (unreviewed entries).

Sub-pathway: S-adenosylmethioninamine from S-adenosyl-L-methionine
Step 1 of 1: adenosylmethionine decarboxylase (EC 4.1.1.50). Genes: speH (HMPREF1015_00504, G9QQD7)
  S-adenosyl-L-methionine + H(+) = S-adenosyl 3-(methylsulfanyl)propylamine + CO2 [RHEA:15981]
